# Protein export - Halobacillus naozhouensis
KEGG pathway hnz03060
Organism: Halobacillus naozhouensis (Prokaryotes > Bacteria > Bacilli > Halobacillus)
The steps and any description are KEGG's general ones. This genome's genes are matched to them by orthology.
Class: Genetic Information Processing > Folding, sorting and degradation

The protein export is the active transport of proteins from the cytoplasm to the exterior of the cell, or to the periplasmic compartment in Gram-negative bacteria. The sec dependent pathway is the general protein export system that transports newly synthesized proteins into or across the cell membrane. The translocation channel is formed from a conserved trimeric membrane protein complex, called the Sec61/SecY complex. The twin-arginine translocation (Tat) pathway is another protein transport system that transports folded proteins in bacteria, archaea, and chloroplasts. Many Tat systems comprise three functionally different membrane proteins, TatA, TatB, and TatC, but TatA and TatE seem to have overlapping functions, with TatA having by far the more important role.

## Genes
  secY (P9989_00965): preprotein translocase subunit SecY [K03076]
  secE (P9989_00785): preprotein translocase subunit SecE [K03073]
  secG (P9989_15190): preprotein translocase subunit SecG [K03075]
  secDF (P9989_13260): protein translocase subunit SecDF [K12257]
  yajC (P9989_13290): preprotein translocase subunit YajC [K03210]
  spoIIIJ (P9989_21420): YidC family membrane integrase SpoIIIJ [K03217]
  secA (P9989_15520): preprotein translocase subunit SecA [K03070; EC 7.4.2.8]
  ffh (P9989_10275): signal recognition particle protein [K03106; EC 3.6.5.4]
  ftsY (P9989_10265): signal recognition particle-docking protein FtsY [K03110]
  arsA (P9989_08110): arsenical pump-driving ATPase [K01551; EC 7.3.2.7, 7.3.-.-]
  P9989_20085: ArsA family ATPase [K01551; EC 7.3.2.7, 7.3.-.-]
  tatA (P9989_08620): twin-arginine translocase TatA/TatE family subunit [K03116]
  P9989_11535: twin-arginine translocase TatA/TatE family subunit [K03116]
  tatA (P9989_11540): twin-arginine translocase TatA/TatE family subunit [K03116]
  tatA (P9989_18990): twin-arginine translocase TatA/TatE family subunit [K03116]
  tatC (P9989_08625): twin-arginine translocase subunit TatC [K03118]
  tatC (P9989_11530): twin-arginine translocase subunit TatC [K03118]
  tatC (P9989_18995): twin-arginine translocase subunit TatC [K03118]
  lepB (P9989_07005): signal peptidase I [K03100; EC 3.4.21.89]
  lepB (P9989_09380): signal peptidase I [K03100; EC 3.4.21.89]
  lepB (P9989_10310): signal peptidase I [K03100; EC 3.4.21.89]
  lspA (P9989_10020): signal peptidase II [K03101; EC 3.4.23.36]
  P9989_03860: signal peptidase I [K13280; EC 3.4.21.89]
  P9989_15850: signal peptidase I [K13280; EC 3.4.21.89]
  P9989_08415: signal peptidase I [K13280; EC 3.4.21.89]
